L-asparagine biosynthesis in Scopus umbretta

Class: Amino-acid biosynthesis. Proteins placed by automatic annotation (unreviewed entries).

Sub-pathway: L-asparagine from L-aspartate (L-Gln route)
Step 1 of 1: asparagine synthase (glutamine-hydrolyzing) (EC 6.3.5.4). Genes: Asns (SCOUMB_R00832, A0A7L4HLB4)
  L-aspartate + L-glutamine + ATP + H2O = L-asparagine + L-glutamate + AMP + diphosphate + H(+) [RHEA:12228]
